Clusters of the STRING functional association network
Organism: Flavobacterium johnsoniae UW101

Mixed, incl. tRNA 3-end processing, and Domain of unknown function DUF6268: FJOH_RS09500, FJOH_RS09505, FJOH_RS09510, FJOH_RS09525, FJOH_RS09530
Mostly uncharacterized, incl. Secondary active transmembrane transporter activity, and UspA: FJOH_RS00025, FJOH_RS00590, FJOH_RS00595, FJOH_RS00600, FJOH_RS00605, FJOH_RS01295, FJOH_RS02190, FJOH_RS04835, FJOH_RS04845, FJOH_RS04850, FJOH_RS04855, FJOH_RS04860, FJOH_RS04865, mntH, FJOH_RS04875, FJOH_RS07320, FJOH_RS07355, FJOH_RS07365, FJOH_RS07840, FJOH_RS07855, FJOH_RS07860, FJOH_RS07865, FJOH_RS08440, FJOH_RS10025, FJOH_RS11115, FJOH_RS13630, FJOH_RS13635, FJOH_RS14040, FJOH_RS14115, FJOH_RS14120, FJOH_RS14125, FJOH_RS14135, FJOH_RS17625, FJOH_RS17630, FJOH_RS17635, miaE, corA, FJOH_RS19840, FJOH_RS19845, FJOH_RS19850, FJOH_RS19990, FJOH_RS20270, metQ, FJOH_RS20620, metN, FJOH_RS20630, FJOH_RS20635, FJOH_RS21530, FJOH_RS21625, FJOH_RS21630, FJOH_RS22815, FJOH_RS22820, FJOH_RS23125, FJOH_RS23365, FJOH_RS23630, FJOH_RS23805, FJOH_RS23810, FJOH_RS25695, FJOH_RS25910
Mixed, incl. Solute:proton antiporter activity, and UspA: FJOH_RS00025, FJOH_RS00590, FJOH_RS00595, FJOH_RS00600, FJOH_RS00605, FJOH_RS01295, FJOH_RS02190, FJOH_RS04835, FJOH_RS04845, FJOH_RS04850, FJOH_RS04855, FJOH_RS04860, FJOH_RS04865, mntH, FJOH_RS04875, FJOH_RS07355, FJOH_RS07365, FJOH_RS08440, FJOH_RS13630, FJOH_RS13635, FJOH_RS14040, corA, FJOH_RS19840, FJOH_RS19845, FJOH_RS19850, FJOH_RS19990, FJOH_RS20270, FJOH_RS21530, FJOH_RS21625, FJOH_RS21630, FJOH_RS22815, FJOH_RS22820, FJOH_RS23125, FJOH_RS23805, FJOH_RS23810, FJOH_RS25910
Mixed, incl. Solute:proton antiporter activity, and UspA: FJOH_RS00025, FJOH_RS01295, FJOH_RS02190, FJOH_RS04835, FJOH_RS04845, FJOH_RS04850, FJOH_RS04855, FJOH_RS04860, FJOH_RS04865, mntH, FJOH_RS04875, FJOH_RS07355, FJOH_RS07365, FJOH_RS08440, FJOH_RS13630, FJOH_RS13635, FJOH_RS14040, corA, FJOH_RS19990, FJOH_RS20270, FJOH_RS21530, FJOH_RS22815, FJOH_RS22820, FJOH_RS23125, FJOH_RS25910
Mixed, incl. UspA, and Solute:proton antiporter activity: FJOH_RS04835, FJOH_RS04845, FJOH_RS04850, FJOH_RS04855, FJOH_RS04860, FJOH_RS04865, mntH, FJOH_RS04875, FJOH_RS08440, FJOH_RS13630, FJOH_RS13635, FJOH_RS14040, FJOH_RS19990, FJOH_RS20270, FJOH_RS21530, FJOH_RS23125, FJOH_RS25910
Universal stress protein A family, and Solute:proton antiporter activity: FJOH_RS08440, FJOH_RS14040, FJOH_RS19990, FJOH_RS20270, FJOH_RS23125, FJOH_RS25910
Mixed, incl. NRAMP family, and Ferric-uptake regulator: FJOH_RS04855, FJOH_RS04860, FJOH_RS04865, mntH, FJOH_RS04875
CNNM, transmembrane domain, and CorA, transmembrane region: FJOH_RS00025, FJOH_RS01295, FJOH_RS02190, FJOH_RS07355, FJOH_RS07365, corA
Mixed, incl. Citrate transporter, and Nucleotide diphosphatase activity: FJOH_RS00590, FJOH_RS00595, FJOH_RS00600, FJOH_RS00605, FJOH_RS21625, FJOH_RS21630, FJOH_RS23805, FJOH_RS23810
Mixed, incl. Sodium:dicarboxylate symporter, and Major facilitator, sugar transporter-like: FJOH_RS07320, FJOH_RS07840, FJOH_RS07855, FJOH_RS07860, FJOH_RS07865, FJOH_RS10025, FJOH_RS11115, FJOH_RS14115, FJOH_RS14120, FJOH_RS14125, FJOH_RS14135, FJOH_RS17625, FJOH_RS17630, FJOH_RS17635, miaE, metQ, FJOH_RS20620, metN, FJOH_RS20630, FJOH_RS20635, FJOH_RS23365, FJOH_RS23630, FJOH_RS25695
Mixed, incl. Sodium:dicarboxylate symporter, and Major facilitator, sugar transporter-like: FJOH_RS07320, FJOH_RS07840, FJOH_RS07855, FJOH_RS07860, FJOH_RS07865, FJOH_RS10025, FJOH_RS11115, FJOH_RS17625, FJOH_RS17630, FJOH_RS17635, miaE, FJOH_RS23365, FJOH_RS23630, FJOH_RS25695
Major facilitator, sugar transporter-like, and Sodium:dicarboxylate symporter: FJOH_RS07320, FJOH_RS10025, FJOH_RS11115, FJOH_RS23365, FJOH_RS23630, FJOH_RS25695
Mixed, incl. Spermidine metabolic process, and Thylakoid: FJOH_RS09420, FJOH_RS14575, FJOH_RS14580, FJOH_RS14585, efp
Mixed, incl. Organic anion transport, and Cupin domain: metQ, FJOH_RS20620, metN, FJOH_RS20630, FJOH_RS20635
Mostly uncharacterized, incl. Aldo/keto reductase family, and Anion transmembrane transporter activity: FJOH_RS02150, FJOH_RS02155, radC, FJOH_RS26140, FJOH_RS02740, FJOH_RS02745, FJOH_RS02750, FJOH_RS04170, FJOH_RS04180, FJOH_RS04335, FJOH_RS08255, FJOH_RS08260, aat, FJOH_RS08270, FJOH_RS11525, FJOH_RS11530, FJOH_RS11540, FJOH_RS11980, FJOH_RS11985, FJOH_RS11990, FJOH_RS11995, FJOH_RS12000, FJOH_RS12005, FJOH_RS12015, FJOH_RS12085, FJOH_RS12090, FJOH_RS12285, FJOH_RS12290, aqpZ, FJOH_RS12300, FJOH_RS12305, FJOH_RS12330, FJOH_RS12335, FJOH_RS12340, FJOH_RS12345, FJOH_RS13845, FJOH_RS13850, FJOH_RS17395, FJOH_RS17400, mgrA, FJOH_RS25635, FJOH_RS25640
Mostly uncharacterized, incl. Peptidase M41-like, and Macroglobulin domain: FJOH_RS02150, FJOH_RS02155, radC, FJOH_RS26140, FJOH_RS02740, FJOH_RS02745, FJOH_RS02750, FJOH_RS04170, FJOH_RS04180, FJOH_RS08255, FJOH_RS08260, aat, FJOH_RS08270, FJOH_RS11525, FJOH_RS11530, FJOH_RS11540, FJOH_RS11980, FJOH_RS11985, FJOH_RS11990, FJOH_RS11995, FJOH_RS12000, FJOH_RS12005, FJOH_RS12015, FJOH_RS17395, FJOH_RS17400
Mostly uncharacterized, incl. Macroglobulin domain, and Toxin metabolic process: FJOH_RS02150, FJOH_RS02155, radC, FJOH_RS26140, FJOH_RS02740, FJOH_RS02745, FJOH_RS02750, FJOH_RS04170, FJOH_RS04180, FJOH_RS08255, FJOH_RS08260, aat, FJOH_RS08270, FJOH_RS11525, FJOH_RS11530, FJOH_RS11540, FJOH_RS12015, FJOH_RS17395, FJOH_RS17400
Mostly uncharacterized, incl. Macroglobulin domain, and 5-nucleotidase activity: FJOH_RS02150, FJOH_RS02155, radC, FJOH_RS26140, FJOH_RS04170, FJOH_RS04180, FJOH_RS11525, FJOH_RS11530, FJOH_RS11540, FJOH_RS12015, FJOH_RS17395, FJOH_RS17400
Mixed, incl. Macroglobulin domain, and 5-nucleotidase activity: FJOH_RS02150, FJOH_RS02155, radC, FJOH_RS26140, FJOH_RS04170
Mixed, incl. Domain of unknown function DUF5723, and FAD binding: FJOH_RS11525, FJOH_RS11530, FJOH_RS11540, FJOH_RS12015, FJOH_RS17395, FJOH_RS17400
Mixed, incl. Toxin metabolic process, and FMN-binding split barrel: FJOH_RS02740, FJOH_RS02745, FJOH_RS02750, FJOH_RS08255, FJOH_RS08260, aat, FJOH_RS08270
Mixed, incl. Peptidase M41-like, and Pentapeptide repeat: FJOH_RS11980, FJOH_RS11985, FJOH_RS11990, FJOH_RS11995, FJOH_RS12000, FJOH_RS12005
Mixed, incl. Aldo/keto reductase family, and HSP40/DnaJ peptide-binding: FJOH_RS04335, FJOH_RS12085, FJOH_RS12090, FJOH_RS12285, FJOH_RS12290, aqpZ, FJOH_RS12300, FJOH_RS12305, FJOH_RS12330, FJOH_RS12335, FJOH_RS12340, FJOH_RS12345, FJOH_RS13845, FJOH_RS13850, mgrA, FJOH_RS25635, FJOH_RS25640
Mixed, incl. Aldo/keto reductase family, and HSP40/DnaJ peptide-binding: FJOH_RS04335, FJOH_RS12085, FJOH_RS12090, FJOH_RS12285, FJOH_RS12290, aqpZ, FJOH_RS12300, FJOH_RS12305, FJOH_RS12330, FJOH_RS12335, FJOH_RS12340, FJOH_RS12345
Mixed, incl. L-threonine transmembrane transporter activity, and Fatty acid hydroxylase: FJOH_RS12285, FJOH_RS12290, aqpZ, FJOH_RS12300, FJOH_RS12305
Mixed, incl. Protein secretion by the type II secretion system, and RNA 5-end processing: rnpA, FJOH_RS09560, lgt, yidD, cysS, FJOH_RS11815
Mixed, incl. Aldo/keto reductase family, and Integrase, catalytic domain: FJOH_RS13845, FJOH_RS13850, mgrA, FJOH_RS25635, FJOH_RS25640
Mostly uncharacterized, incl. Queuosine biosynthesis, and RNA ligase activity: Fjoh_0037, FJOH_RS00240, FJOH_RS00245, FJOH_RS00260, tgt, FJOH_RS00275, FJOH_RS00280, FJOH_RS02670, queA, FJOH_RS13285, FJOH_RS13290, nnrD, FJOH_RS13305, FJOH_RS13310, FJOH_RS18945, FJOH_RS18950, FJOH_RS24485, FJOH_RS24490, FJOH_RS24500, FJOH_RS24505, FJOH_RS24510
Mostly uncharacterized, incl. RNA ligase activity, and Phosphomethylpyrimidine kinase: FJOH_RS13285, FJOH_RS13290, nnrD, FJOH_RS13305, FJOH_RS13310, FJOH_RS18945, FJOH_RS18950, FJOH_RS24485, FJOH_RS24490, FJOH_RS24500, FJOH_RS24505, FJOH_RS24510
Mixed, incl. Phosphomethylpyrimidine kinase, and Tail specific protease, N-terminal domain: FJOH_RS13285, FJOH_RS13290, nnrD, FJOH_RS13305, FJOH_RS13310
Mixed, incl. RNA ligase activity, and Divalent inorganic cation homeostasis: FJOH_RS24485, FJOH_RS24490, FJOH_RS24500, FJOH_RS24505, FJOH_RS24510
Queuosine biosynthesis, and Glycoside hydrolase/deacetylase, beta/alpha-barrel: FJOH_RS00260, tgt, FJOH_RS00275, FJOH_RS00280, queA
Mixed, incl. Beta-lactamase, and Peptidase S9, prolyl oligopeptidase, catalytic domain: FJOH_RS02430, Beta-lactamase, FJOH_RS02440, FJOH_RS02620, Beta-lactamase-2, FJOH_RS02635, FJOH_RS02640, FJOH_RS02645, FJOH_RS05005, FJOH_RS06340, FJOH_RS06345, FJOH_RS06360, FJOH_RS06410, FJOH_RS06820, FJOH_RS07380, FJOH_RS07385, FJOH_RS07390, FJOH_RS07395, FJOH_RS08045, FJOH_RS10955, FJOH_RS11055, anmK, FJOH_RS12905, FJOH_RS12910, FJOH_RS12915, FJOH_RS12920, murQ, FJOH_RS12930, FJOH_RS12935, FJOH_RS13260, FJOH_RS13265, FJOH_RS17785, FJOH_RS17790, FJOH_RS17795, FJOH_RS17800, FJOH_RS19770, FJOH_RS21795, FJOH_RS23045, FJOH_RS24050, FJOH_RS24060, FJOH_RS24065, FJOH_RS24070, FJOH_RS24075, FJOH_RS24520, FJOH_RS24730, FJOH_RS24820, FJOH_RS24825, FJOH_RS24835, FJOH_RS24840, FJOH_RS24870, murQ-2, FJOH_RS24885, FJOH_RS25990, FJOH_RS25995, FJOH_RS26000, FJOH_RS26005, FJOH_RS26010, FJOH_RS26015, FJOH_RS26020
Mixed, incl. Beta-lactamase, and Amino sugar metabolic process: FJOH_RS02430, Beta-lactamase, FJOH_RS02440, FJOH_RS02620, Beta-lactamase-2, FJOH_RS02635, FJOH_RS02640, FJOH_RS02645, FJOH_RS06340, FJOH_RS06345, FJOH_RS06360, FJOH_RS10955, FJOH_RS11055, anmK, FJOH_RS12905, FJOH_RS12910, FJOH_RS12915, FJOH_RS12920, murQ, FJOH_RS12930, FJOH_RS12935, FJOH_RS17785, FJOH_RS17790, FJOH_RS17795, FJOH_RS17800, FJOH_RS19770, FJOH_RS21795, FJOH_RS23045, FJOH_RS24730, FJOH_RS24820, FJOH_RS24825, FJOH_RS24835, FJOH_RS24840, FJOH_RS24870, murQ-2, FJOH_RS24885
Mixed, incl. Beta-lactamase, and Peptidase family S66: FJOH_RS02620, Beta-lactamase-2, FJOH_RS02635, FJOH_RS02640, FJOH_RS02645, FJOH_RS06340, FJOH_RS06345, FJOH_RS06360, FJOH_RS10955, FJOH_RS11055, anmK, murQ, FJOH_RS19770, FJOH_RS21795, FJOH_RS23045, FJOH_RS24730, FJOH_RS24820, FJOH_RS24825, FJOH_RS24835, FJOH_RS24840, FJOH_RS24870, murQ-2, FJOH_RS24885
Mixed, incl. Beta-lactamase, and Peptidase family S66: FJOH_RS06340, FJOH_RS06345, FJOH_RS06360, FJOH_RS10955, FJOH_RS11055, anmK, murQ, FJOH_RS19770, FJOH_RS21795, FJOH_RS23045, FJOH_RS24730, FJOH_RS24820, FJOH_RS24825, FJOH_RS24835, FJOH_RS24840, FJOH_RS24870, murQ-2, FJOH_RS24885
Mixed, incl. Protein of unknown function (DUF1343), and N-acetylmuramic acid catabolic process: FJOH_RS11055, anmK, murQ, FJOH_RS23045, FJOH_RS24820, FJOH_RS24825, FJOH_RS24835, FJOH_RS24840, FJOH_RS24870, murQ-2, FJOH_RS24885
N-acetylmuramic acid catabolic process, and Protein of unknown function (DUF1343): anmK, murQ, FJOH_RS24870, murQ-2, FJOH_RS24885
Domain of unknown function (DUF4440), and Acetyltransferase (GNAT) domain: FJOH_RS02620, Beta-lactamase-2, FJOH_RS02635, FJOH_RS02640, FJOH_RS02645
Mixed, incl. Pentapeptide repeats (9 copies), and Toxin-antitoxin system, RelE/ParE toxin family: FJOH_RS12905, FJOH_RS12910, FJOH_RS12915, FJOH_RS12920, FJOH_RS12930, FJOH_RS12935
